One subsystem of Lelliottia_amnigena_S37_bc37_testmultiplegenomes (TheMEMOLab/SalmonMicrobialGenomeAtlas_SMGA), a genome-scale metabolic model of Lelliottia amnigena: 3 reactions and 6 genes.
The model file names no subsystems; reactions are grouped by the subsystem or pathway that their identifiers have in BiGG, VMH, KEGG or MetaCyc, so a group may be only a fragment of its pathway.

1. L Lysine 2 3 aminomutase, EC 5.4.3.2
   L-Lysine <=> (3S)-3,6-Diaminohexanoate  (cytosol)
   Genes: Lelliottia_amnigena_S37_bc37__testmultiplegenomes.RAST.CDS.1179

2. L lysine carboxy lyase cadaverine forming, EC 4.1.1.18
   H+ + L-Lysine => CO2 + 1,5-Diaminopentane  (cytosol)
   Genes: Lelliottia_amnigena_S37_bc37__testmultiplegenomes.RAST.CDS.570 or Lelliottia_amnigena_S37_bc37__testmultiplegenomes.RAST.CDS.571 or Lelliottia_amnigena_S37_bc37__testmultiplegenomes.RAST.CDS.572 or Lelliottia_amnigena_S37_bc37__testmultiplegenomes.RAST.CDS.569 or Lelliottia_amnigena_S37_bc37__testmultiplegenomes.RAST.CDS.573

3. R04175
   6-Amino-2-oxohexanoate => H2O + H+ + Delta1-Piperideine-2-carboxylate  (cytosol)
   Genes: unknown gene

Subsystem: Lysine degradation